Protein biosynthesis > organelle machinery > plastidial ribosome biogenesis > plastidial ribosome-associated proteins > hibernation-promoting factor (PSRP1)
Marchantia polymorpha, MapMan bin assignment (MapMan store resource 538)

Identifier: 17.6.2.4.1
Parent bin: Protein biosynthesis > organelle machinery > plastidial ribosome biogenesis > plastidial ribosome-associated proteins

Genes assigned to this bin (1):
- mapoly0136s0019
